Organism: Arabidopsis thaliana
Source: MapMan bin assignment (MapMan store resource 532)

Genes assigned to this bin (6):
AT3G57120 CERK1 LYK2 LYK3 LYK4 LYK5

MapMan bin: Protein modification > phosphorylation > TKL protein kinase superfamily > protein kinase (LysM)
Identifier: 18.4.1.21
Parent bin: Protein modification > phosphorylation > TKL protein kinase superfamily
